EMBL GEMs Clostridium cellulosi: Transport, Inner Membrane
Organism: Clostridium cellulosi
88 reactions and 21 genes.
The model file names no subsystems; reactions are grouped by the subsystem or pathway that their identifiers have in BiGG, VMH, KEGG or MetaCyc, so a group may be only a fragment of its pathway.

1. 1,2 diacylglycerol transport via flipping (periplasm to cytoplasm, n-C12:0) (12DGR120tipp)
   1,2-Diacyl-sn-glycerol (didodecanoyl, n-C12:0) [periplasm] => 1,2-Diacyl-sn-glycerol (didodecanoyl, n-C12:0) [cytosol]

2. 1,2 diacylglycerol transport via flipping (periplasm to cytoplasm, n-C14:0) (12DGR140tipp)
   1,2-Diacyl-sn-glycerol (ditetradecanoyl, n-C14:0) [periplasm] => 1,2-Diacyl-sn-glycerol (ditetradecanoyl, n-C14:0) [cytosol]

3. 1,2 diacylglycerol transport via flipping (periplasm to cytoplasm, n-C14:1) (12DGR141tipp)
   1,2-Diacyl-sn-glycerol (ditetradec-7-enoyl, n-C14:1) [periplasm] => 1,2-Diacyl-sn-glycerol (ditetradec-7-enoyl, n-C14:1) [cytosol]

4. 1,2 diacylglycerol transport via flipping (periplasm to cytoplasm, n-C16:0) (12DGR160tipp)
   1,2-Diacyl-sn-glycerol (dihexadecanoyl, n-C16:0) [periplasm] => 1,2-Diacyl-sn-glycerol (dihexadecanoyl, n-C16:0) [cytosol]

5. 1,2 diacylglycerol transport via flipping (periplasm to cytoplasm, n-C18:0) (12DGR180tipp)
   1,2-Diacyl-sn-glycerol (dioctadecanoyl, n-C18:0) [periplasm] => 1,2-Diacyl-sn-glycerol (dioctadecanoyl, n-C18:0) [cytosol]

6. 1,2 diacylglycerol transport via flipping (periplasm to cytoplasm, n-C18:1) (12DGR181tipp)
   1,2-Diacyl-sn-glycerol (dioctadec-11-enoyl, n-C18:1) [periplasm] => 1,2-Diacyl-sn-glycerol (dioctadec-11-enoyl, n-C18:1) [cytosol]

7. 2-Acyl-sn-glycero-3-phosphatidate (n-C12:0) transporter via facilitated diffusion (periplasm) (2AGPA120tipp)
   2-dodecanoyl-sn-glycerol 3-phosphate [periplasm] => 2-dodecanoyl-sn-glycerol 3-phosphate [cytosol]

8. 2-Acyl-sn-glycero-3-phosphatidate (n-C16:1) transporter via facilitated diffusion (periplasm) (2AGPA161tipp)
   2-hexadec-9-enoyl-sn-glycerol 3-phosphate [periplasm] => 2-hexadec-9-enoyl-sn-glycerol 3-phosphate [cytosol]

9. 2-Acyl-sn-glycero-3-phosphoethanolamine (n-C12:0) transporter via facilitated diffusion (periplasm) (2AGPE120tipp)
   2-Acyl-sn-glycero-3-phosphoethanolamine (n-C12:0) [periplasm] => 2-Acyl-sn-glycero-3-phosphoethanolamine (n-C12:0) [cytosol]

10. 2-Acyl-sn-glycero-3-phosphoethanolamine (n-C14:0) transporter via facilitated diffusion (periplasm) (2AGPE140tipp)
   2-Acyl-sn-glycero-3-phosphoethanolamine (n-C14:0) [periplasm] => 2-Acyl-sn-glycero-3-phosphoethanolamine (n-C14:0) [cytosol]

11. 2-Acyl-sn-glycero-3-phosphoethanolamine (n-C14:1) transporter via facilitated diffusion (periplasm) (2AGPE141tipp)
   2-Acyl-sn-glycero-3-phosphoethanolamine (n-C14:1) [periplasm] => 2-Acyl-sn-glycero-3-phosphoethanolamine (n-C14:1) [cytosol]

12. 2-Acyl-sn-glycero-3-phosphoethanolamine (n-C16:0) transporter via facilitated diffusion (periplasm) (2AGPE160tipp)
   2-Acyl-sn-glycero-3-phosphoethanolamine (n-C16:0) [periplasm] => 2-Acyl-sn-glycero-3-phosphoethanolamine (n-C16:0) [cytosol]

13. 2-Acyl-sn-glycero-3-phosphoethanolamine (n-C16:1) transporter via facilitated diffusion (periplasm) (2AGPE161tipp)
   2-Acyl-sn-glycero-3-phosphoethanolamine (n-C16:1) [periplasm] => 2-Acyl-sn-glycero-3-phosphoethanolamine (n-C16:1) [cytosol]

14. 2-Acyl-sn-glycero-3-phosphoethanolamine (n-C18:0) transporter via facilitated diffusion (periplasm) (2AGPE180tipp)
   2-Acyl-sn-glycero-3-phosphoethanolamine (n-C18:0) [periplasm] => 2-Acyl-sn-glycero-3-phosphoethanolamine (n-C18:0) [cytosol]

15. 2-Acyl-sn-glycero-3-phosphoglycerol (n-C12:0) transporter via facilitated diffusion (periplasm) (2AGPG120tipp)
   2-Acyl-sn-glycero-3-phosphoglycerol (n-C12:0) [periplasm] => 2-Acyl-sn-glycero-3-phosphoglycerol (n-C12:0) [cytosol]

16. 2-Acyl-sn-glycero-3-phosphoglycerol (n-C14:1) transporter via facilitated diffusion (periplasm) (2AGPG141tipp)
   2-Acyl-sn-glycero-3-phosphoglycerol (n-C14:1) [periplasm] => 2-Acyl-sn-glycero-3-phosphoglycerol (n-C14:1) [cytosol]

17. 2-Acyl-sn-glycero-3-phosphoglycerol (n-C16:0) transporter via facilitated diffusion (periplasm) (2AGPG160tipp)
   2-Acyl-sn-glycero-3-phosphoglycerol (n-C16:0) [periplasm] => 2-Acyl-sn-glycero-3-phosphoglycerol (n-C16:0) [cytosol]

18. 2-Acyl-sn-glycero-3-phosphoglycerol (n-C16:1) transporter via facilitated diffusion (periplasm) (2AGPG161tipp)
   2-Acyl-sn-glycero-3-phosphoglycerol (n-C16:1) [periplasm] => 2-Acyl-sn-glycero-3-phosphoglycerol (n-C16:1) [cytosol]

19. 2-Acyl-sn-glycero-3-phosphoglycerol (n-C18:0) transporter via facilitated diffusion (periplasm) (2AGPG180tipp)
   2-Acyl-sn-glycero-3-phosphoglycerol (n-C18:0) [periplasm] => 2-Acyl-sn-glycero-3-phosphoglycerol (n-C18:0) [cytosol]

20. 2DHGLCNkt tpp (2DHGLCNkt_tpp)
   H+ [periplasm] + 2-Dehydro-D-gluconate [periplasm] => H+ [cytosol] + 2-Dehydro-D-gluconate [cytosol]

21. 4 hydroxyphenylacetate transport in via proton symport periplasm (4HOXPACt2pp)
   H+ [periplasm] + 4-Hydroxyphenylacetate [periplasm] => H+ [cytosol] + 4-Hydroxyphenylacetate [cytosol]
   Genes: WP_034839134.1

22. Acetate transport out via proton symport (periplasm) (ACt2ipp)
   Acetate [cytosol] + H+ [cytosol] => Acetate [periplasm] + H+ [periplasm]

23. Adenine transport via proton symport (reversible) (periplasm) (ADEt2rpp)
   Adenine [periplasm] + H+ [periplasm] <=> Adenine [cytosol] + H+ [cytosol]
   Genes: WP_045085806.1

24. Arsenite transporter via sodium antiport (periplasm) (ASO3t4pp)
   Arsenite [cytosol] + Sodium [periplasm] => Sodium [cytosol] + Arsenite [periplasm]
   Genes: WP_045085665.1

25. L-aspartate transport via ABC system (periplasm) (ASPabcpp), EC 3.6.3.21
   ATP [cytosol] + H2O [cytosol] + L-Aspartate [periplasm] => ADP [cytosol] + L-Aspartate [cytosol] + H+ [cytosol] + Phosphate [cytosol]

26. Butyrate transport via proton symport, reversible (periplasm) (BUTt2rpp)
   Butyrate (n-C4:0) [periplasm] + H+ [periplasm] <=> Butyrate (n-C4:0) [cytosol] + H+ [cytosol]

27. Cadmium (Cd+2) transport out via proton antiport (periplasm) (CD2t4pp)
   Cadmium [cytosol] + H+ [periplasm] + Potassium [periplasm] => H+ [cytosol] + Potassium [cytosol] + Cadmium [periplasm]

28. CO2 transporter via diffusion (periplasm) (CO2tpp)
   CO2 [periplasm] <=> CO2 [cytosol]
   Genes: none (spontaneous)

29. D-arabinose transport via proton antiport (periplasm) (DARBt3ipp)
   H+ [periplasm] + D Arabinose [cytosol] => H+ [cytosol] + D Arabinose [periplasm]
   Genes: WP_034839283.1

30. Ethanol reversible transport via diffusion (periplasm) (ETOHtrpp)
   Ethanol [periplasm] <=> Ethanol [cytosol]
   Genes: none (spontaneous)

31. Fatty-acid--CoA ligase (isovalerate transport via vectoral Co-A coupling) (FACOAL50It2pp)
   ATP [cytosol] + CoA [cytosol] + H+ [periplasm] + 3-Methylbutanoic acid [periplasm] => AMP [cytosol] + H+ [cytosol] + Diphosphate [cytosol] + Isovaleryl-CoA [cytosol]

32. Iron (II) transport via ABC system (GTP) (periplasm) (FE2Gabcpp)
   GTP [cytosol] + H2O [cytosol] + Fe2+ [periplasm] => Fe2+ [cytosol] + GDP [cytosol] + H+ [cytosol] + Phosphate [cytosol]
   Genes: WP_034837387.1

33. Iron (III) transport via ABC system (GTP) (periplasm) (FE3Gabcpp)
   GTP [cytosol] + H2O [cytosol] + Fe3+ [periplasm] => Fe3+ [cytosol] + GDP [cytosol] + H+ [cytosol] + Phosphate [cytosol]
   Genes: WP_034837387.1

34. D-galacturonate transport via proton symport, reversible (periplasm) (GALURt2rpp)
   D-Galacturonate [periplasm] + H+ [periplasm] <=> D-Galacturonate [cytosol] + H+ [cytosol]

35. D-glucose transport via ABC system (periplasm) (GLCabcpp), EC 3.6.3.17
   ATP [cytosol] + H2O [cytosol] + D-Glucose [periplasm] => ADP [cytosol] + D-Glucose [cytosol] + H+ [cytosol] + Phosphate [cytosol]
   Genes: WP_034841454.1 and WP_045085244.1 and WP_045085403.1 and WP_052659918.1

36. D-glucuronate transport via proton symport, reversible (periplasm) (GLCURt2rpp)
   D-Glucuronate [periplasm] + H+ [periplasm] <=> D-Glucuronate [cytosol] + H+ [cytosol]

37. Glycerol transport via channel (periplasm) (GLYCtpp)
   Glycerol [cytosol] <=> Glycerol [periplasm]
   Genes: none (spontaneous)

38. Guanine transport via diffusion (periplasm) (GUAtpp)
   Guanine [periplasm] <=> Guanine [cytosol]

39. H2O transport via diffusion (periplasm) (H2Otpp)
   H2O [periplasm] <=> H2O [cytosol]
   Genes: none (spontaneous)

40. Hydrogen transport diffusion (periplasm) (H2tpp)
   H2 [periplasm] <=> H2 [cytosol]
   Genes: none (spontaneous)

41. Hypoxanthine transport (periplasm) (HYXNtpp)
   Hypoxanthine [periplasm] <=> Hypoxanthine [cytosol]

42. L-isoleucine reversible transport via proton symport (periplasm) (ILEt2rpp)
   H+ [periplasm] + L-Isoleucine [periplasm] <=> H+ [cytosol] + L-Isoleucine [cytosol]

43. L-leucine reversible transport via proton symport (periplasm) (LEUt2rpp)
   H+ [periplasm] + L-Leucine [periplasm] <=> H+ [cytosol] + L-Leucine [cytosol]

44. Methanol reversible transport via diffusion (periplasm) (MEOHtrpp)
   Methanol [periplasm] <=> Methanol [cytosol]
   Genes: none (spontaneous)

45. Nitrogen exchange, diffusion (periplasm) (N2trpp)
   Nitrogen [periplasm] <=> Nitrogen [cytosol]

46. Nitrate transport in via proton symport (periplasm) (NO3t2pp)
   H+ [periplasm] + Nitrate [periplasm] => H+ [cytosol] + Nitrate [cytosol]
   Genes: WP_045085237.1

47. Oxalate:Formate antiporter (periplasm) (OXFOt4pp)
   Formate [cytosol] + Oxalate [periplasm] <=> Oxalate [cytosol] + Formate [periplasm]

48. Phosphatidate transport via ABC system (n-C12:0, periplasm) (PA120abcpp)
   ATP [cytosol] + H2O [cytosol] + 1,2-didodecanoyl-sn-glycerol 3-phosphate [cytosol] => ADP [cytosol] + H+ [cytosol] + Phosphate [cytosol] + 1,2-didodecanoyl-sn-glycerol 3-phosphate [periplasm]
   Genes: WP_034838936.1

49. Phosphatidate transport via ABC system (n-C14:0, periplasm) (PA140abcpp)
   ATP [cytosol] + H2O [cytosol] + 1,2-ditetradecanoyl-sn-glycerol 3-phosphate [cytosol] => ADP [cytosol] + H+ [cytosol] + Phosphate [cytosol] + 1,2-ditetradecanoyl-sn-glycerol 3-phosphate [periplasm]
   Genes: WP_034838936.1

50. Phosphatidate transport via ABC system (n-C14:1, periplasm) (PA141abcpp)
   ATP [cytosol] + H2O [cytosol] + 1,2-ditetradec-7-enoyl-sn-glycerol 3-phosphate [cytosol] => ADP [cytosol] + H+ [cytosol] + Phosphate [cytosol] + 1,2-ditetradec-7-enoyl-sn-glycerol 3-phosphate [periplasm]
   Genes: WP_034838936.1

51. Phosphatidate transport via ABC system (n-C16:0, periplasm) (PA160abcpp)
   ATP [cytosol] + H2O [cytosol] + 1,2-dihexadecanoyl-sn-glycerol 3-phosphate [cytosol] => ADP [cytosol] + H+ [cytosol] + Phosphate [cytosol] + 1,2-dihexadecanoyl-sn-glycerol 3-phosphate [periplasm]
   Genes: WP_034838936.1

52. Phosphatidate transport via ABC system (n-C16:1, periplasm) (PA161abcpp)
   ATP [cytosol] + H2O [cytosol] + 1,2-dihexadec-9-enoyl-sn-glycerol 3-phosphate [cytosol] => ADP [cytosol] + H+ [cytosol] + Phosphate [cytosol] + 1,2-dihexadec-9-enoyl-sn-glycerol 3-phosphate [periplasm]
   Genes: WP_034838936.1

53. Phosphatidate transport via ABC system (n-C18:0, periplasm) (PA180abcpp)
   ATP [cytosol] + H2O [cytosol] + 1,2-dioctadecanoyl-sn-glycerol 3-phosphate [cytosol] => ADP [cytosol] + H+ [cytosol] + Phosphate [cytosol] + 1,2-dioctadecanoyl-sn-glycerol 3-phosphate [periplasm]
   Genes: WP_034838936.1

54. Phosphatidate transport via ABC system (n-C18:1, periplasm) (PA181abcpp)
   ATP [cytosol] + H2O [cytosol] + 1,2-dioctadec-11-enoyl-sn-glycerol 3-phosphate [cytosol] => ADP [cytosol] + H+ [cytosol] + Phosphate [cytosol] + 1,2-dioctadec-11-enoyl-sn-glycerol 3-phosphate [periplasm]
   Genes: WP_034838936.1

55. Phosphatidylethanolamine transport via ABC system (n-C12:0, periplasm) (PE120abcpp)
   ATP [cytosol] + H2O [cytosol] + Phosphatidylethanolamine (didodecanoyl, n-C12:0) [cytosol] => ADP [cytosol] + H+ [cytosol] + Phosphate [cytosol] + Phosphatidylethanolamine (didodecanoyl, n-C12:0) [periplasm]
   Genes: WP_034838936.1 or WP_034839187.1

56. Phosphatidylethanolamine transport via ABC system (n-C14:0, periplasm) (PE140abcpp)
   ATP [cytosol] + H2O [cytosol] + Phosphatidylethanolamine (ditetradecanoyl, n-C14:0) [cytosol] => ADP [cytosol] + H+ [cytosol] + Phosphate [cytosol] + Phosphatidylethanolamine (ditetradecanoyl, n-C14:0) [periplasm]
   Genes: WP_034838936.1

57. Phosphatidylethanolamine transport via ABC system (n-C14:1, periplasm) (PE141abcpp)
   ATP [cytosol] + H2O [cytosol] + Phosphatidylethanolamine (ditetradec-7-enoyl, n-C14:1) [cytosol] => ADP [cytosol] + H+ [cytosol] + Phosphate [cytosol] + Phosphatidylethanolamine (ditetradec-7-enoyl, n-C14:1) [periplasm]
   Genes: WP_034838936.1

58. Phosphatidylethanolamine transport via ABC system (n-C16:0, periplasm) (PE160abcpp)
   ATP [cytosol] + H2O [cytosol] + Phosphatidylethanolamine (dihexadecanoyl, n-C16:0) [cytosol] => ADP [cytosol] + H+ [cytosol] + Phosphate [cytosol] + Phosphatidylethanolamine (dihexadecanoyl, n-C16:0) [periplasm]
   Genes: WP_034838936.1 or WP_034839187.1

59. Phosphatidylethanolamine transport via ABC system (n-C16:1, periplasm) (PE161abcpp)
   ATP [cytosol] + H2O [cytosol] + Phosphatidylethanolamine (dihexadec-9enoyl, n-C16:1) [cytosol] => ADP [cytosol] + H+ [cytosol] + Phosphate [cytosol] + Phosphatidylethanolamine (dihexadec-9enoyl, n-C16:1) [periplasm]
   Genes: WP_034838936.1 or WP_034839187.1

60. Phosphatidylethanolamine transport via ABC system (n-C18:0, periplasm) (PE180abcpp)
   ATP [cytosol] + H2O [cytosol] + Phosphatidylethanolamine (dioctadecanoyl, n-C18:0) [cytosol] => ADP [cytosol] + H+ [cytosol] + Phosphate [cytosol] + Phosphatidylethanolamine (dioctadecanoyl, n-C18:0) [periplasm]
   Genes: WP_034838936.1 or WP_034839187.1

61. Phosphatidylglycerol transport via ABC system (n-C14:0, periplasm) (PG140abcpp)
   ATP [cytosol] + H2O [cytosol] + Phosphatidylglycerol (ditetradecanoyl, n-C14:0) [cytosol] => ADP [cytosol] + H+ [cytosol] + Phosphate [cytosol] + Phosphatidylglycerol (ditetradecanoyl, n-C14:0) [periplasm]
   Genes: WP_034838936.1

62. Phosphatidylglycerol transport via ABC system (n-C14:1, periplasm) (PG141abcpp)
   ATP [cytosol] + H2O [cytosol] + Phosphatidylglycerol (ditetradec-7-enoyl, n-C14:1) [cytosol] => ADP [cytosol] + H+ [cytosol] + Phosphate [cytosol] + Phosphatidylglycerol (ditetradec-7-enoyl, n-C14:1) [periplasm]
   Genes: WP_034838936.1

63. Phosphatidylglycerol transport via ABC system (n-C16:0, periplasm) (PG160abcpp)
   ATP [cytosol] + H2O [cytosol] + Phosphatidylglycerol (dihexadecanoyl, n-C16:0) [cytosol] => ADP [cytosol] + H+ [cytosol] + Phosphate [cytosol] + Phosphatidylglycerol (dihexadecanoyl, n-C16:0) [periplasm]
   Genes: WP_034838936.1

64. Phosphatidylglycerol transport via ABC system (n-C16:1, periplasm) (PG161abcpp)
   ATP [cytosol] + H2O [cytosol] + Phosphatidylglycerol (dihexadec-9-enoyl, n-C16:1) [cytosol] => ADP [cytosol] + H+ [cytosol] + Phosphate [cytosol] + Phosphatidylglycerol (dihexadec-9-enoyl, n-C16:1) [periplasm]
   Genes: WP_034838936.1

65. Phosphatidylglycerol transport via ABC system (n-C18:0, periplasm) (PG180abcpp)
   ATP [cytosol] + H2O [cytosol] + Phosphatidylglycerol (dioctadecanoyl, n-C18:0) [cytosol] => ADP [cytosol] + H+ [cytosol] + Phosphate [cytosol] + Phosphatidylglycerol (dioctadecanoyl, n-C18:0) [periplasm]
   Genes: WP_034838936.1

66. Phosphatidylglycerol transport via ABC system (n-C18:1, periplasm) (PG181abcpp)
   ATP [cytosol] + H2O [cytosol] + Phosphatidylglycerol (dioctadec-11-enoyl, n-C18:1) [cytosol] => ADP [cytosol] + H+ [cytosol] + Phosphate [cytosol] + Phosphatidylglycerol (dioctadec-11-enoyl, n-C18:1) [periplasm]
   Genes: WP_034838936.1

67. Phosphatidylglycerophosphate transport via ABC system (n-C12:0, periplasm) (PGP120abcpp)
   ATP [cytosol] + H2O [cytosol] + Phosphatidylglycerophosphate (didodecanoyl, n-C12:0) [cytosol] => ADP [cytosol] + H+ [cytosol] + Phosphate [cytosol] + Phosphatidylglycerophosphate (didodecanoyl, n-C12:0) [periplasm]
   Genes: WP_034838936.1 or WP_034839187.1

68. Phosphatidylglycerophosphate transport via ABC system (n-C14:0, periplasm) (PGP140abcpp)
   ATP [cytosol] + H2O [cytosol] + Phosphatidylglycerophosphate (ditetradecanoyl, n-C14:0) [cytosol] => ADP [cytosol] + H+ [cytosol] + Phosphate [cytosol] + Phosphatidylglycerophosphate (ditetradecanoyl, n-C14:0) [periplasm]
   Genes: WP_034838936.1

69. Phosphatidylglycerophosphate transport via ABC system (n-C14:1, periplasm) (PGP141abcpp)
   ATP [cytosol] + H2O [cytosol] + Phosphatidylglycerophosphate (ditetradec-7-enoyl, n-C14:1) [cytosol] => ADP [cytosol] + H+ [cytosol] + Phosphate [cytosol] + Phosphatidylglycerophosphate (ditetradec-7-enoyl, n-C14:1) [periplasm]
   Genes: WP_034838936.1

70. Phosphatidylglycerophosphate transport via ABC system (n-C16:0, periplasm) (PGP160abcpp)
   ATP [cytosol] + H2O [cytosol] + Phosphatidylglycerophosphate (dihexadecanoyl, n-C16:0) [cytosol] => ADP [cytosol] + H+ [cytosol] + Phosphate [cytosol] + Phosphatidylglycerophosphate (dihexadecanoyl, n-C16:0) [periplasm]
   Genes: WP_034838936.1 or WP_034839187.1

71. Phosphatidylglycerophosphate transport via ABC system (n-C16:1, periplasm) (PGP161abcpp)
   ATP [cytosol] + H2O [cytosol] + Phosphatidylglycerophosphate (dihexadec-9-enoyl, n-C16:1) [cytosol] => ADP [cytosol] + H+ [cytosol] + Phosphate [cytosol] + Phosphatidylglycerophosphate (dihexadec-9-enoyl, n-C16:1) [periplasm]
   Genes: WP_034838936.1 or WP_034839187.1

72. Phosphatidylglycerophosphate transport via ABC system (n-C18:0, periplasm) (PGP180abcpp)
   ATP [cytosol] + H2O [cytosol] + Phosphatidylglycerophosphate (dioctadecanoyl, n-C18:0) [cytosol] => ADP [cytosol] + H+ [cytosol] + Phosphate [cytosol] + Phosphatidylglycerophosphate (dioctadecanoyl, n-C18:0) [periplasm]
   Genes: WP_034838936.1 or WP_034839187.1

73. Phosphatidylglycerophosphate transport via ABC system (n-C18:1, periplasm) (PGP181abcpp)
   ATP [cytosol] + H2O [cytosol] + Phosphatidylglycerophosphate (dioctadec-11-enoyl, n-C18:1) [cytosol] => ADP [cytosol] + H+ [cytosol] + Phosphate [cytosol] + Phosphatidylglycerophosphate (dioctadec-11-enoyl, n-C18:1) [periplasm]
   Genes: WP_034838936.1 or WP_034839187.1

74. Inorganic diphosphatase (one proton translocation) (periplasm) (PPA_1pp), EC 3.6.1.1
   H2O [cytosol] + Diphosphate [cytosol] => 2 Phosphate [cytosol] + H+ [periplasm]
   Genes: WP_045085500.1

75. H+/Propionate symporter (periplasm) (PPAt2pp)
   H+ [periplasm] + Propionate (n-C3:0) [periplasm] => H+ [cytosol] + Propionate (n-C3:0) [cytosol]

76. L-proline transport via ABC system (periplasm) (PROabcpp)
   ATP [cytosol] + H2O [cytosol] + L-Proline [periplasm] => ADP [cytosol] + H+ [cytosol] + Phosphate [cytosol] + L-Proline [cytosol]

77. L-proline reversible transport via proton symport (periplasm) (PROt2rpp)
   H+ [periplasm] + L-Proline [periplasm] <=> H+ [cytosol] + L-Proline [cytosol]
   Genes: WP_045085937.1

78. Putrescine transport via ABC system (periplasm) (PTRCabcpp), EC 3.6.3.31
   ATP [cytosol] + H2O [cytosol] + Putrescine [periplasm] => ADP [cytosol] + H+ [cytosol] + Phosphate [cytosol] + Putrescine [cytosol]
   Genes: WP_034839126.1 and WP_045085374.1 and WP_045085375.1 and WP_084228701.1

79. Pyruvate reversible transport via proton symport (periplasm) (PYRt2rpp)
   H+ [periplasm] + Pyruvate [periplasm] <=> H+ [cytosol] + Pyruvate [cytosol]

80. D-ribose transport via ABC system (periplasm) (RIBabcpp), EC 3.6.3.17
   ATP [cytosol] + H2O [cytosol] + D-Ribose [periplasm] => ADP [cytosol] + H+ [cytosol] + Phosphate [cytosol] + D-Ribose [cytosol]
   Genes: WP_034839139.1

81. Toluene transport via diffusion (TOLtpp)
   Toluene [periplasm] <=> Toluene [cytosol]

82. Uracil transport in via proton symport (periplasm) (URAt2pp)
   H+ [periplasm] + Uracil [periplasm] => H+ [cytosol] + Uracil [cytosol]
   Genes: WP_034836748.1

83. L-valine reversible transport via proton symport (periplasm) (VALt2rpp)
   H+ [periplasm] + L-Valine [periplasm] <=> H+ [cytosol] + L-Valine [cytosol]

84. L-xylulose transport in via proton symport (periplasm) (XYLUt2pp)
   H+ [periplasm] + L-Xylulose [periplasm] => H+ [cytosol] + L-Xylulose [cytosol]

85. Arsenate reversible transport via symport (periplasm) (ASO4rt2rpp)
   H+ [periplasm] + Arsenate [periplasm] <=> Arsenate [cytosol] + H+ [cytosol]
   Genes: WP_045085804.1

86. Arsenate transporter via sodium antiport (periplasm) (ASO4t4pp)
   Arsenate [cytosol] + Sodium [periplasm] => Sodium [cytosol] + Arsenate [periplasm]
   Genes: WP_045085665.1

87. Spermidine transport via ABC system (periplasm) (SPMDabcpp), EC 3.6.3.31
   ATP [cytosol] + H2O [cytosol] + Spermidine [periplasm] => ADP [cytosol] + H+ [cytosol] + Phosphate [cytosol] + Spermidine [cytosol]
   Genes: WP_034839126.1 and WP_045085374.1 and WP_045085375.1 and WP_084228701.1

88. Spermidine transport out via proton antiport (periplasm) (SPMDt3pp)
   Spermidine [cytosol] + H+ [periplasm] => H+ [cytosol] + Spermidine [periplasm]